Aminoacyl-tRNA synthetases in Candidatus Odinarchaeum yellowstonii

Genome GCA_001940665.2 (Asgardarchaeota); 21 of 26 orthologous groups present.

- AlaS, Alanyl-tRNA synthetase (COG0013; EC 6.1.1.7): OdinLCB4_002565 (WEU40819.1, 916 aa)
- AsnS, Aspartyl/asparaginyl-tRNA synthetase (COG0017; EC 6.1.1.22): OdinLCB4_004110 (WEU39678.1, 417 aa)
- ArgS, Arginyl-tRNA synthetase (COG0018; EC 6.1.1.19): OdinLCB4_006065 (WEU40034.1, 632 aa)
- CysS, Cysteinyl-tRNA synthetase (COG0215; EC 6.1.1.16): OdinLCB4_007180 (WEU40244.1, 467 aa)
- GatB, Asp-tRNAAsn/Glu-tRNAGln amidotransferase B subunit (COG0064): OdinLCB4_004040 (WEU39664.1, 484 aa)
- GatC, Asp-tRNAAsn/Glu-tRNAGln amidotransferase C subunit (COG0721): OdinLCB4_004030 (WEU39663.1, 96 aa)
- GRS1, Glycyl-tRNA synthetase (COG0423; EC 6.1.1.14): OdinLCB4_005770 (WEU39976.1, 581 aa)
- HisS, Histidyl-tRNA synthetase (COG0124; EC 6.1.1.21): OdinLCB4_003550 (WEU40988.1, 435 aa)
- IleS, Isoleucyl-tRNA synthetase (COG0060; EC 6.1.1.5): OdinLCB4_000760 (WEU40495.1, 985 aa)
- LeuS, Leucyl-tRNA synthetase (COG0495; EC 6.1.1.4): OdinLCB4_005300 (WEU39886.1, 939 aa)
- LysS, Lysyl-tRNA synthetase (class I) (COG1384; EC 6.1.1.6): OdinLCB4_001465 (WEU40627.1, 551 aa)
- MetG, Methionyl-tRNA synthetase (COG0143; EC 6.1.1.10): OdinLCB4_002345 (WEU40781.1, 668 aa)
- PheS, Phenylalanyl-tRNA synthetase alpha subunit (COG0016; EC 6.1.1.20): OdinLCB4_001715 (WEU40670.1, 513 aa)
- PheT, Phenylalanyl-tRNA synthetase beta subunit (COG0072; EC 6.1.1.20): OdinLCB4_001720 (WEU40671.1, 561 aa)
- ProS, Prolyl-tRNA synthetase (COG0442; EC 6.1.1.15): OdinLCB4_006600 (WEU40135.1, 490 aa)
- SerS, Seryl-tRNA synthetase (COG0172; EC 6.1.1.11): OdinLCB4_001330 (WEU40603.1, 517 aa)
- SepRS, O-phosphoseryl-tRNA(Cys) synthetase (COG2024; EC 6.1.1.27): OdinLCB4_004650 (WEU39772.1, 520 aa)
- TrpS, Tryptophanyl-tRNA synthetase (COG0180; EC 6.1.1.2): OdinLCB4_003115 (WEU40914.1, 378 aa)
- TyrS, Tyrosyl-tRNA synthetase (COG0162; EC 6.1.1.1): OdinLCB4_001735 (WEU40674.1, 361 aa)
- ThrS, Threonyl-tRNA synthetase (COG0441; EC 6.1.1.3): OdinLCB4_001485 (WEU40631.1, 145 aa), OdinLCB4_002115 (WEU40739.1, 472 aa)
- ValS, Valyl-tRNA synthetase (COG0525; EC 6.1.1.9): OdinLCB4_004905 (WEU39814.1, 832 aa)
Not found in this genome: AspS (COG0173), GatA (COG0154), GlyS (COG0751), GlyQ (COG0752), LysU (COG1190)
